Exchange and demand reactions in Acetobacter aceti TMW2 1153
Subsystem of EMBL GEMs Acetobacter aceti TMW2 1153, a genome-scale metabolic model of Acetobacter aceti TMW2 1153. It holds 166 reactions.

Boundary reactions, extracellular space, both ways: (S)-Propane-1,2-diol; D-Glucose; H2O; 2',3'-Cyclic AMP; 2',3'-Cyclic CMP; 2',3'-Cyclic GMP; 2',3'-Cyclic UMP; H+; 2-Phosphoglycolate; D-Glycerate 2-phosphate; L-Leucine; 3'-AMP; 3'-cmp; 3'-GMP; 3 Hydroxyphenylacetic acid; 3-Hydroxypropanoate; L-alanine-D-glutamate-meso-2,6-diaminoheptanedioate; 3-Phospho-D-glycerate; 3'-UMP; 4-Hydroxy-L-threonine; Chloride; L-alanine-D-glutamate-meso-2,6-diaminoheptanedioate-D-alanine; L-Arabinose; L Arabinitol; 4-Aminobutanoate; Acetaldehyde; Acetate; Choline; Cis-Aconitate; Phosphate; Adenosine; Inosine; Ammonium; Agmatine; 2-Oxoglutarate; L-Malate; D-Alanine; L-Arginine; Allantoin; N-Acetyl-D-glucosamine(anhydrous)N-Acetylmuramic acid; D Arabinose; Fe3+; L-Lysine; Ornithine; L-Aspartate; L-Phenylalanine; Potassium; L-Proline; Beta-Alanine; Cellobiose; Methanol; Alpha Methyl D glucoside; Beta Methylglucoside; Butanesulfonate; Butanesulfonate; Butyrate (n-C4:0); Benzoate; Calcium; Citrate; Magnesium; Mn2+; Co2+; Zinc; Succinate; Formate; Oxalate; CO2; Cytosine; Cu2+; Cu+; O2; L-Glutamate; Diacetyl; Deoxyadenosine; 2-Dehydro-3-deoxy-D-gluconate; Dihydroxyacetone; Deoxyribose; 1-deoxy-D-xylulose; Phosphoethanolamine KDO(2)-lipid (A); D-Galacturonate; Ethanolamine; Ethanesulfonate; Ethanesulfonate; Ethanol; H2; Fe2+; Enterochelin; Fe-enterobactin; Formamide; L-Fucose; Fumarate; D-Galactose; D-Galactonate; D-Gluconate; D-Glucuronate; D-Glutamate; Glycine betaine; Glycolate; Glycerol; 4-Amino-4-deoxy-L-arabinose modified core oligosaccharide lipid A (G. metallireducens, variant 1); Guanosine; Guanine; L-gulonate; Hydrogen sulfide; 3-hydroxycinnamic acid; Hexanesulfonate; L-Histidine; L-Homoserine; 4-Hydroxyphenylacetate; Hypoxanthine; Taurine; Isocitrate; L-Isoleucine; Myo-Inositol; Isethionic acid; Isethionate; KDO(2)-lipid IV(A); L-Lactate; D-Malate; Two linked disacharide pentapeptide murein units (uncrosslinked, middle of chain); Two disacharide linked murein units, pentapeptide crosslinked tetrapeptide (A2pm->D-ala) (middle of chain); Three disacharide linked murein units (pentapeptide crosslinked tetrapeptide (A2pm->D-ala) tetrapeptide corsslinked tetrapeptide (A2pm->D-ala)) (middle of chain); Two disacharide linked murein units, tetrapeptide corsslinked tetrapeptide (A2pm->D-ala) (middle of chain); Three disacharide linked murein units (tetrapeptide crosslinked tetrapeptide (A2pm->D-ala) & tetrapeptide corsslinked tetrapeptide (A2pm->D-ala)) (middle of chain); Two linked disacharide pentapeptide and tetrapeptide murein units (uncrosslinked, middle of chain); Two linked disacharide tetrapeptide murein units (uncrosslinked, middle of chain); Two linked disacharide tetrapeptide and tripeptide murein units (uncrosslinked, middle of chain); Two linked disacharide pentapeptide and tripeptide murein units (uncrosslinked, middle of chain); Melibiose; L-Methionine; Molybdate; Methanesulfonate; Nitrite; Nitrate; Nitric oxide; Oxaloacetate; Undecaprenyl diphosphate galactose-rhamnose-mannose-abequose-acetyl; Orotate; Phenylacetic acid; Propionate (n-C3:0); Putrescine; Pyruvate; Quinate; Sulfate; L-Tyrosine; L-Valine; Raffinose; Ribitol; Spermidine; Sulfite.

Boundary reactions, extracellular space, both ways: Sulfur; Sulfoacetate; Sulfoacetate; D-tartrate; Tetrathionate; Toluene; Trehalose; Thiosulfate; Tetradecenoate (n-C14:1); Xanthosine.

Boundary reactions, cytosol, leaves the system: 4-Hydroxy-benzyl alcohol; 5'-deoxyribose; Bis-molybdopterin guanine dinucleotide; Heme O; Lipoate (protein bound); Siroheme.